Inositol phosphate metabolism - Pseudomonas fragi
KEGG pathway pfz00562
Organism: Pseudomonas fragi (Prokaryotes > Bacteria > other Gammaproteobacteria > Pseudomonas)
The steps and any description are KEGG's general ones. This genome's genes are matched to them by orthology.
Only part of this genome's gene assignments is listed here.
Class: Metabolism > Carbohydrate metabolism

[Reactions]
1D-myo-Inositol 3-phosphate => myo-Inositol. 1D-myo-Inositol 3-phosphate + H2O <=> myo-Inositol + Orthophosphate (R01187, EC 3.1.3.25). Catalysed by myo-inositol-1(or 4)-monophosphatase: AV641_04560, AV641_16950.
Inositol 1-phosphate => myo-Inositol. Inositol 1-phosphate + H2O <=> myo-Inositol + Orthophosphate (R01185, EC 3.1.3.25). Catalysed by myo-inositol-1(or 4)-monophosphatase: AV641_04560, AV641_16950.
myo-Inositol <=> 2,4,6/3,5-Pentahydroxycyclohexanone. myo-Inositol + NAD+ <=> 2,4,6/3,5-Pentahydroxycyclohexanone + NADH + H+ (R01183, EC 1.1.1.18). Catalysed by myo-inositol 2-dehydrogenase / D-chiro-inositol 1-dehydrogenase: AV641_09210, AV641_13790.
2,4,6/3,5-Pentahydroxycyclohexanone <=> 3D-3,5/4-Trihydroxycyclohexane-1,2-dione. 2,4,6/3,5-Pentahydroxycyclohexanone <=> 3D-3,5/4-Trihydroxycyclohexane-1,2-dione + H2O (R02782, EC 4.2.1.44). Catalysed by inosose dehydratase: AV641_09190.
3D-3,5/4-Trihydroxycyclohexane-1,2-dione => 5-Deoxy-D-glucuronate. 3D-3,5/4-Trihydroxycyclohexane-1,2-dione + H2O <=> 5-Deoxy-D-glucuronate (R08603, EC 3.7.1.22). Catalysed by 3D-(3,5/4)-trihydroxycyclohexane-1,2-dione acylhydrolase (decyclizing): AV641_09205.
5-Deoxy-D-glucuronate <=> 2-Deoxy-5-keto-D-gluconic acid (R08503, EC 5.3.1.30). Catalysed by 5-deoxy-glucuronate isomerase: AV641_09195.
2-Deoxy-5-keto-D-gluconic acid => 2-Deoxy-5-keto-D-gluconic acid 6-phosphate. 2-Deoxy-5-keto-D-gluconic acid + ATP <=> 2-Deoxy-5-keto-D-gluconic acid 6-phosphate + ADP (R05661, EC 2.7.1.92). Catalysed by 5-dehydro-2-deoxygluconokinase: AV641_09185.
3-Oxopropanoate => Acetyl-CoA. 3-Oxopropanoate + CoA + NAD+ <=> Acetyl-CoA + CO2 + NADH + H+ (R00705, EC 1.2.1.18, 1.2.1.27). Catalysed by malonate-semialdehyde dehydrogenase (acetylating) / methylmalonate-semialdehyde dehydrogenase: AV641_09200, AV641_19975, AV641_20050.
3-Oxopropanoate => Acetyl-CoA. 3-Oxopropanoate + CoA + NADP+ <=> Acetyl-CoA + CO2 + NADPH + H+ (R00706, EC 1.2.1.18). Catalysed by malonate-semialdehyde dehydrogenase (acetylating) / methylmalonate-semialdehyde dehydrogenase: AV641_09200, AV641_19975, AV641_20050.
Glycerone phosphate => D-Glyceraldehyde 3-phosphate. D-Glyceraldehyde 3-phosphate <=> Glycerone phosphate (R01015, EC 5.3.1.1). Catalysed by triosephosphate isomerase (TIM): AV641_19570.
myo-Inositol 4-phosphate => myo-Inositol. myo-Inositol 4-phosphate + H2O <=> myo-Inositol + Orthophosphate (R01186, EC 3.1.3.25). Catalysed by myo-inositol-1(or 4)-monophosphatase: AV641_04560, AV641_16950.
Phytic acid => Inositol 1,2,3,5,6-pentakisphosphate. Phytic acid + H2O <=> Inositol 1,2,3,5,6-pentakisphosphate + Orthophosphate (R03372, EC 3.1.3.26). Catalysed by 4-phytase / acid phosphatase: AV641_16965, AV641_16970.
1D-chiro-Inositol <=> 1-Keto-D-chiro-inositol. 1D-chiro-Inositol + NAD+ <=> 1-Keto-D-chiro-inositol + NADH + H+ (R09951, EC 1.1.1.369). Catalysed by myo-inositol 2-dehydrogenase / D-chiro-inositol 1-dehydrogenase: AV641_09210, AV641_13790.
